Organism: Campylobacter armoricus. Proteins placed by automatic annotation (unreviewed entries).

Sub-pathway: UDP-N-acetyl-alpha-D-glucosamine from N-acetyl-alpha-D-glucosamine 1-phosphate
Step 1 of 1: UDP-N-acetylglucosamine diphosphorylase (EC 2.7.7.23); glucosamine-1-phosphate N-acetyltransferase (EC 2.3.1.157). Genes: glmU (CARM_1002, A0A7L5HY62)
  N-acetyl-alpha-D-glucosamine 1-phosphate + UTP + H(+) = UDP-N-acetyl-alpha-D-glucosamine + diphosphate [RHEA:13509]
  alpha-D-glucosamine 1-phosphate + acetyl-CoA = N-acetyl-alpha-D-glucosamine 1-phosphate + CoA + H(+) [RHEA:13725]

Pathway: UDP-N-acetyl-alpha-D-glucosamine biosynthesis (nucleotide-sugar biosynthesis) in Campylobacter armoricus.
